EMBL GEMs Erysipelothrix larvae LV19: Alternate Carbon Metabolism
Organism: Erysipelothrix larvae LV19
78 reactions and 67 genes.
The model file names no subsystems; reactions are grouped by the subsystem or pathway that their identifiers have in BiGG, VMH, KEGG or MetaCyc, so a group may be only a fragment of its pathway.

1. Arbutin 6-phosphate glucohydrolase (AB6PGH), EC 3.2.1.86
   Arbutin 6-phosphate + H2O -> D-Glucose 6-phosphate + Hydroquinone  (cytosol)
   Genes: WP_067630693.1 or WP_067633631.1

2. Phosphoglucomutase (PGMT), EC 5.4.2.5
   D-Glucose 1-phosphate <-> D-Glucose 6-phosphate  (cytosol)
   Genes: WP_067630654.1 or WP_067633471.1

3. Alpha,alpha-trehalose-phosphate synthase (UDP-forming) (TRE6PS), EC 2.4.1.15
   D-Glucose 6-phosphate + UDPglucose -> H+ + Alpha,alpha'-Trehalose 6-phosphate + UDP  (cytosol)

4. Trehalose-6-phosphate hydrolase (TRE6PH), EC 3.2.1.93
   H2O + Alpha,alpha'-Trehalose 6-phosphate -> D-Glucose 6-phosphate + D-Glucose  (cytosol)
   Genes: WP_067634046.1

5. N-acetylmuramate 6-phosphate hydrolase (ACM6PH), EC 4.2.1.126
   N-acetylmuramate 6-phosphate + H2O -> N-Acetyl-D-glucosamine 6-phosphate + D-Lactate  (cytosol)
   Genes: WP_067631442.1

6. N-acetylglucosamine-6-phosphate deacetylase (AGDC), EC 3.5.1.25
   N-Acetyl-D-glucosamine 6-phosphate + H2O -> Acetate + D-Glucosamine 6-phosphate  (cytosol)
   Genes: WP_067632910.1

7. Glucosamine-6-phosphate deaminase (G6PDA), EC 3.5.99.6
   D-Glucosamine 6-phosphate + H2O -> D-Fructose 6-phosphate + Ammonium  (cytosol)
   Genes: WP_067632385.1 or WP_067632924.1

8. D-fructose 6-phosphate phosphatase (F6PP)
   D-Fructose 6-phosphate + H2O -> D-Fructose + Phosphate  (cytosol)
   Genes: WP_067629618.1

9. Hexokinase (D-fructose:ATP) (HEX7), EC 2.7.1.4
   ATP + D-Fructose -> ADP + D-Fructose 6-phosphate + H+  (cytosol)
   Genes: WP_067631299.1

10. N-acetylmannosamine 6-phosphate epimerase (AMANAPEr), EC 5.1.3.9
   N-Acetyl-D-mannosamine 6-phosphate <-> N-Acetyl-D-glucosamine 6-phosphate  (cytosol)
   Genes: WP_067631745.1 or WP_067634149.1

11. Adenosine hydrolase (ADNUC), EC 3.2.2.8
   Adenosine + H2O -> Adenine + D-Ribose  (cytosol)
   Genes: WP_067631892.1

12. Ribokinase (RBK), EC 2.7.1.15
   ATP + D-Ribose -> ADP + H+ + Alpha-D-Ribose 5-phosphate  (cytosol)
   Genes: WP_067631896.1

13. Phosphopentomutase (PPM), EC 5.4.2, 5.4.2.2, 5.4.2.7
   Alpha-D-Ribose 1-phosphate <-> Alpha-D-Ribose 5-phosphate  (cytosol)
   Genes: WP_067632011.1 or WP_067633471.1

14. Ribose 5-phosphate phosphatase (R5PP)
   H2O + Alpha-D-Ribose 5-phosphate -> Phosphate + D-Ribose  (cytosol)
   Genes: WP_067629618.1

15. Alcohol dehydrogenase (glycerol) (ALCD19), EC 1.1.1.72
   D-Glyceraldehyde + H+ + NADH <-> Glycerol + NAD+  (cytosol)
   Genes: WP_078055168.1

16. Glycerol dehydrogenase (GLYCDx), EC 1.1.1.6
   Glycerol + NAD+ -> Dihydroxyacetone + H+ + NADH  (cytosol)
   Genes: WP_067630120.1

17. Glycerol kinase (GLYK), EC 2.7.1.30
   ATP + Glycerol -> ADP + Glycerol 3-phosphate + H+  (cytosol)
   Genes: WP_067633902.1

18. Glycerol-3-phosphate dehydrogenase (NADP) (G3PD2), EC 1.1.1.94
   Glycerol 3-phosphate + NADP+ <-> Dihydroxyacetone phosphate + H+ + NADPH  (cytosol)
   Genes: WP_067632029.1

19. Rhamnulose-1-phosphate aldolase (RMPA), EC 4.1.2.19
   L-Rhamnulose 1-phosphate <-> Dihydroxyacetone phosphate + L-Lactaldehyde  (cytosol)
   Genes: WP_067634312.1

20. Tagatose-bisphosphate aldolase (TGBPA), EC 4.1.2.40
   D-Tagatose 1,6-biphosphate <-> Dihydroxyacetone phosphate + Glyceraldehyde 3-phosphate  (cytosol)
   Genes: WP_067632914.1 and WP_067633281.1

21. Lactaldehyde dehydrogenase (LCADi), EC 1.2.1.22
   H2O + L-Lactaldehyde + NAD+ -> 2 H+ + L-Lactate + NADH  (cytosol)
   Genes: WP_067632640.1

22. Lacaldehyde reductase (S-propane-1,2-diol forming) (LCARS), EC 1.1.1.77
   H+ + L-Lactaldehyde + NADH <-> (S)-Propane-1,2-diol + NAD+  (cytosol)
   Genes: WP_067633291.1 or WP_067634309.1

23. Glycerol-3-phosphatase (G3PT), EC 3.1.3.21
   Glycerol 3-phosphate + H2O -> Glycerol + Phosphate  (cytosol)
   Genes: WP_067629618.1

24. Alcohol dehydrogenase (butanol) (ALCD4), EC 1.1.1, 1.1.1.-
   NAD+ + Butanol <-> Butanal + H+ + NADH  (cytosol)
   Genes: WP_067632640.1 or WP_078055168.1

25. Butyraldehyde:ferredoxin oxidoreductase (BUTAFDOR)
   Butanal + H2O + Ferredoxin (oxidized form 4:2) <-> Butyrate (n-C4:0) + 3 H+ + Ferredoxin (reduced form 4:2)  (cytosol)

26. Pyruvate synthase (POR3b)
   2-Oxobutanoate + CoA + Ferredoxin (oxidized form 4:2) <-> CO2 + H+ + Propanoyl-CoA + Ferredoxin (reduced form 4:2)  (cytosol)

27. Phosphate acetyltransferase (PTA2), EC 2.3.1.8
   Phosphate + Propanoyl-CoA -> CoA + Propanoyl phosphate  (cytosol)
   Genes: WP_067633779.1

28. Propionate kinase (PPAKr), EC 2.7.2.15
   ADP + Propanoyl phosphate <-> ATP + Propionate (n-C3:0)  (cytosol)
   Genes: WP_067630941.1

29. Acetate-CoA ligase (ADP-forming) (ACCOAL), EC 6.2.1.13
   ATP + CoA + Propionate (n-C3:0) -> ADP + Phosphate + Propanoyl-CoA  (cytosol)

30. Allantoate amidohydrolase (ALLTAMH), EC 3.5.3.9
   Allantoate + 2 H+ + 2 H2O -> CO2 + 2 Ammonium + (-)-Ureidoglycolate  (cytosol)

31. N-acetyl-D-mannosamine kinase (AMANK), EC 2.7.1.60
   N-Acetyl-D-mannosamine + ATP -> N-Acetyl-D-mannosamine 6-phosphate + ADP + H+  (cytosol)
   Genes: WP_067629911.1

32. L-fucose isomerase (ARABDI), EC 5.3.1.3
   D Arabinose <-> D-Ribulose  (cytosol)
   Genes: WP_067629643.1

33. L-arabinose isomerase (ARAI), EC 5.3.1.4
   L-Arabinose <-> L-Ribulose  (cytosol)
   Genes: WP_067634338.1

34. L-ribulokinase (L-ribulose) (RBK_L1), EC 2.7.1.16
   ATP + L-Ribulose -> ADP + H+ + L-Ribulose 5-phosphate  (cytosol)
   Genes: WP_067634341.1

35. L-ribulose-phosphate 4-epimerase (RBP4E), EC 5.1.3.4
   L-Ribulose 5-phosphate <-> D-Xylulose 5-phosphate  (cytosol)
   Genes: WP_067634339.1 or WP_067634538.1

36. 6-phospho-beta-glucosidase (BGLA1)
   H2O + 6pgg c -> D-Glucose 6-phosphate + D-Glucose  (cytosol)
   Genes: WP_067630693.1 or WP_067633631.1

37. 3,5-cyclic-nucleotide phosphodiesterase (CDGUNPD)
   H2O + Cyclic diguanosine monophosphate -> H+ + 5-Phosphoguanylyl(3->5)guanosine  (cytosol)
   Genes: WP_067630711.1 or WP_067630908.1 or WP_067633115.1 or WP_067633554.1

38. Cytidine hydrolase (CYTDH), EC 3.2.2.8
   Cytidine + H2O -> Cytosine + D-Ribose  (cytosol)
   Genes: WP_067631892.1

39. Deoxyribokinase (DRBK), EC 2.7.1.15
   ATP + Deoxyribose -> 2-Deoxy-D-ribose 5-phosphate + ADP + H+  (cytosol)
   Genes: WP_067631896.1

40. Deoxyribose-phosphate aldolase (DRPA), EC 4.1.2.4
   2-Deoxy-D-ribose 5-phosphate -> Acetaldehyde + Glyceraldehyde 3-phosphate  (cytosol)
   Genes: WP_067632120.1

41. Phosphopentomutase 2 (deoxyribose) (PPM2), EC 5.4.2.7
   2-Deoxy-D-ribose 1-phosphate <-> 2-Deoxy-D-ribose 5-phosphate  (cytosol)
   Genes: WP_067632011.1

42. Beta-fructofuranosidase (FFSD), EC 3.2.1.26
   H2O + Sucrose 6-phosphate -> D-Fructose + D-Glucose 6-phosphate  (cytosol)
   Genes: WP_067631302.1

43. Fructose-1-phosphate kinase (FRUK), EC 2.7.1.56
   ATP + D-Fructose 1-phosphate -> ADP + D-Fructose 1,6-bisphosphate + H+  (cytosol)
   Genes: WP_078055043.1

44. A-galactosidase (melibiose) (GALS3), EC 3.2.1.22
   H2O + Melibiose -> D-Galactose + D-Glucose  (cytosol)

45. Galactokinase (GALKr), EC 2.7.1.6
   ATP + D-Galactose <-> ADP + Alpha-D-Galactose 1-phosphate + H+  (cytosol)
   Genes: WP_067632872.1

46. Glucarate dehydratase (GLCRD), EC 4.2.1.40
   D-Glucarate -> 5-Dehydro-4-deoxy-D-glucarate + H2O  (cytosol)

47. 5-dehydro-4-deoxyglucarate aldolase (GLCRAL), EC 4.1.2.20
   5-Dehydro-4-deoxy-D-glucarate -> 2-Hydroxy-3-oxopropanoate + Pyruvate  (cytosol)
   Genes: WP_067633974.1

48. Hydroxypyruvate isomerase (HPYRI), EC 5.3.1.22
   Hydroxypyruvate <-> 2-Hydroxy-3-oxopropanoate  (cytosol)

49. Gluconokinase (GNK), EC 2.7.1.12
   ATP + D-Gluconate -> 6-Phospho-D-gluconate + ADP + H+  (cytosol)
   Genes: WP_067630925.1

50. 3-hydroxyadipyl-CoA dehydrogenase (NAD+) (HADPCOADH3), EC 1.1.1.35
   (3S)-3-Hydroxyadipyl-CoA + NAD+ <-> H+ + NADH + 3-Oxoadipyl-CoA  (cytosol)

51. Hydroxypyruvate reductase (NADH) (HPYRRx), EC 1.1.1.81
   H+ + Hydroxypyruvate + NADH -> (R)-Glycerate + NAD+  (cytosol)
   Genes: WP_067632855.1

52. Ketoinositol reductase (INOSR)
   Myo-Inositol + NADP+ <-> H+ + NADPH + 2-Inosose  (cytosol)
   Genes: WP_067631718.1 or WP_078055126.1

53. B-galactosidase (LACZpp), EC 3.2.1.23
   H2O + Lactose -> D-Galactose + D-Glucose  (periplasm)

54. Lyxose isomerase (LYXI), EC 5.3.1.-
   L-Lyxose -> L-Xylulose  (cytosol)
   Genes: WP_067634315.1

55. L-xylulokinase (XYLK2), EC 2.7.1.53
   ATP + L-Xylulose -> ADP + H+ + L-Xylulose 5-phosphate  (cytosol)

56. L-xylulose 5-phosphate 3-epimerase (X5PL3E), EC 5.1.3.22
   L-Xylulose 5-phosphate -> L-Ribulose 5-phosphate  (cytosol)
   Genes: WP_067634538.1 or WP_078055035.1

57. Methylmalonyl-CoA mutase (MMM)
   Succinyl-CoA -> (S)-Methylmalonyl-CoA  (cytosol)

58. 2-Oxobutanoate formate lyase (OBTFL), EC 2.3.1.54
   2-Oxobutanoate + CoA -> Formate + Propanoyl-CoA  (cytosol)
   Genes: WP_067634347.1 or (WP_067634343.1 and WP_067634347.1)

59. Phosphofructokinase (PFK_2), EC 2.7.1.56
   ATP + D-Tagatose 6-phosphate -> ADP + H+ + D-Tagatose 1,6-biphosphate  (cytosol)
   Genes: WP_067631678.1 or WP_067632186.1 or (WP_067632914.1 and WP_067633281.1)

60. Phosphoglycolate phosphatase (PGLYCP), EC 3.1.3.18
   2-Phosphoglycolate + H2O -> Glycolate + Phosphate  (cytosol)
   Genes: WP_067629914.1 or WP_067630786.1 or WP_067631293.1 or WP_067631654.1

61. Phosphomannomutase (PMANM), EC 5.4.2.8
   D-Mannose 1-phosphate <-> D-Mannose 6-phosphate  (cytosol)
   Genes: WP_067633471.1 or WP_067634217.1

62. Mannose 6-phosphate phosphatase (MN6PP)
   H2O + D-Mannose 6-phosphate -> D-Mannose + Phosphate  (cytosol)
   Genes: WP_067629618.1

63. Hexokinase (D-mannose:ATP) (HEX4), EC 2.7.1.7
   ATP + D-Mannose -> ADP + H+ + D-Mannose 6-phosphate  (cytosol)

64. L-rhamnose isomerase (RMI), EC 5.3.1.14
   L-Rhamnose <-> L-Rhamnulose  (cytosol)
   Genes: WP_067634315.1

65. Rhamnulokinase (RMK), EC 2.7.1.5
   ATP + L-Rhamnulose -> ADP + H+ + L-Rhamnulose 1-phosphate  (cytosol)
   Genes: WP_067634317.1

66. Sucrose hydrolyzing enzyme (SUCR), EC 3.2.1.48
   H2O + Sucrose -> D-Fructose + D-Glucose  (cytosol)
   Genes: WP_067631302.1

67. UDPglucose 4-epimerase (UDPG4E), EC 5.1.3.2
   UDPglucose <-> UDPgalactose  (cytosol)
   Genes: WP_067630298.1 or WP_067630301.1 or WP_067630994.1 or WP_067630995.1 or WP_067631067.1 or WP_067633410.1

68. Uridine hydrolase (URIH), EC 3.2.2.3
   H2O + Uridine -> D-Ribose + Uracil  (cytosol)
   Genes: WP_067631892.1

69. Xylose isomerase (XYLI1), EC 5.3.1.5
   D-Xylose <-> D-Xylulose  (cytosol)

70. Xylulokinase (XYLK), EC 2.7.1.17
   ATP + D-Xylulose -> ADP + H+ + D-Xylulose 5-phosphate  (cytosol)

71. Amylomaltase (maltotriose) (AMALT1), EC 2.4.1.25
   Maltose + Maltotriose -> D-Glucose + Maltotetraose  (cytosol)
   Genes: WP_067630477.1

72. Amylomaltase (maltotetraose) (AMALT2), EC 2.4.1.25
   Maltose + Maltotetraose -> D-Glucose + Maltopentaose  (cytosol)
   Genes: WP_067630477.1

73. Amylomaltase (maltopentaose) (AMALT3), EC 2.4.1.25
   Maltose + Maltopentaose -> D-Glucose + Maltohexaose  (cytosol)
   Genes: WP_067630477.1

74. Amylomaltase (maltohexaose) (AMALT4), EC 2.4.1.25
   Maltose + Maltohexaose -> D-Glucose + Maltoheptaose  (cytosol)
   Genes: WP_067630477.1

75. Maltodextrin phosphorylase (maltoheptaose) (MLTP3), EC 2.4.1.1
   Maltoheptaose + Phosphate <-> D-Glucose 1-phosphate + Maltohexaose  (cytosol)
   Genes: WP_067630474.1

76. Maltodextrin phosphorylase (maltopentaose) (MLTP1), EC 2.4.1.1
   Maltopentaose + Phosphate <-> D-Glucose 1-phosphate + Maltotetraose  (cytosol)
   Genes: WP_067630474.1

77. Maltodextrin phosphorylase (maltohexaose) (MLTP2), EC 2.4.1.1
   Maltohexaose + Phosphate <-> D-Glucose 1-phosphate + Maltopentaose  (cytosol)
   Genes: WP_067630474.1

78. Maltodextrin glucosidase (maltotetraose) (MLTG2)
   H2O + Maltotetraose -> D-Glucose + Maltotriose  (cytosol)